Organism: Utricularia gibba
Source: MapMan bin assignment (PLAZA 5.0)

Genes assigned to this bin (2):
- unitig_8.g4466
- unitig_8.g4946

MapMan bin: Solute transport > carrier-mediated transport > MFS superfamily > iron-regulated metal cation transporter (FPN)
Identifier: 24.2.2.13
Parent bin: Solute transport > carrier-mediated transport > MFS superfamily
